# Porphyrin metabolism - Streptomyces phytohabitans
KEGG pathway spih00860
Organism: Streptomyces phytohabitans (Prokaryotes > Bacteria > Actinomycetota > Streptomyces)
Genes are placed on KEGG's reference pathway by orthology. The organism may not use every step.
Only part of this genome's gene assignments is listed here.
Class: Metabolism > Metabolism of cofactors and vitamins

Heme biosynthesis, plants and bacteria, glutamate => heme (module M00121, partly present):
1. L-Glutamate => L-Glutamyl-tRNA(Glu). tRNA(Glu) + L-Glutamate + ATP <=> L-Glutamyl-tRNA(Glu) + Diphosphate + AMP (R05578, EC 6.1.1.17). Catalysed by glutamyl-tRNA synthetase: gltX (ABXR15_06215).
2. L-Glutamyl-tRNA(Glu) => (S)-4-Amino-5-oxopentanoate. Reaction R04109.
3. (S)-4-Amino-5-oxopentanoate => 5-Aminolevulinate. 5-Aminolevulinate <=> (S)-4-Amino-5-oxopentanoate (R02272, EC 5.4.3.8). Catalysed by glutamate-1-semialdehyde 2,1-aminomutase: hemL (ABXR15_10495).
4. 5-Aminolevulinate => Porphobilinogen. 2 5-Aminolevulinate <=> Porphobilinogen + 2 H2O (R00036, EC 4.2.1.24). Catalysed by porphobilinogen synthase: hemB (ABXR15_10605).
5. Porphobilinogen => Hydroxymethylbilane. 4 Porphobilinogen + H2O <=> Hydroxymethylbilane + 4 Ammonia (R00084, EC 2.5.1.61). Catalysed by hydroxymethylbilane synthase: hemC (ABXR15_10615), hemC (ABXR15_15030), hemC (ABXR15_18735).
6. Hydroxymethylbilane => Uroporphyrinogen III. Reaction R03165.
7. Uroporphyrinogen III => Coproporphyrinogen III. Uroporphyrinogen III <=> Coproporphyrinogen III + 4 CO2 (R03197, EC 4.1.1.37). Catalysed by uroporphyrinogen decarboxylase: hemE (ABXR15_04140).
8. Coproporphyrinogen III => Protoporphyrinogen IX. Reaction R03220 or R06895.
9. Protoporphyrinogen IX => Protoporphyrin. Protoporphyrinogen IX + 3 Oxygen <=> Protoporphyrin + 3 Hydrogen peroxide (R03222, EC 1.3.3.4). Catalysed by protoporphyrinogen/coproporphyrinogen III oxidase: hemG (ABXR15_04135).
10. Protoporphyrin => Heme. Reaction R00310.

Siroheme biosynthesis, glutamyl-tRNA => siroheme (module M00846, partly present):
1. L-Glutamyl-tRNA(Glu) => (S)-4-Amino-5-oxopentanoate. Reaction R04109.
2. (S)-4-Amino-5-oxopentanoate => 5-Aminolevulinate. Reaction R02272 (hemL), as in step 3 of module M00121.
3. 5-Aminolevulinate => Porphobilinogen. Reaction R00036 (hemB), as in step 4 of module M00121.
4. Porphobilinogen => Hydroxymethylbilane. Reaction R00084 (hemC), as in step 5 of module M00121.
5. Hydroxymethylbilane => Uroporphyrinogen III. Reaction R03165.
6. Uroporphyrinogen III => Precorrin 2. 2 S-Adenosyl-L-methionine + Uroporphyrinogen III <=> 2 S-Adenosyl-L-homocysteine + Precorrin 2 (R03194, EC 2.1.1.107). Catalysed by uroporphyrin-III C-methyltransferase / precorrin-2 dehydrogenase / sirohydrochlorin ferrochelatase: cobA (ABXR15_25235).
7. Precorrin 2 => Sirohydrochlorin. Precorrin 2 + NAD+ <=> Sirohydrochlorin + NADH + H+ (R03947, EC 1.3.1.76). Catalysed by uroporphyrin-III C-methyltransferase / precorrin-2 dehydrogenase / sirohydrochlorin ferrochelatase: cobA.
8. Sirohydrochlorin => Siroheme. Siroheme + 2 H+ <=> Fe2+ + Sirohydrochlorin (R02864, EC 4.99.1.4). Catalysed by uroporphyrin-III C-methyltransferase / precorrin-2 dehydrogenase / sirohydrochlorin ferrochelatase: cobA.

Heme biosynthesis, bacteria, glutamyl-tRNA => coproporphyrin III => heme (module M00926, partly present):
1. L-Glutamyl-tRNA(Glu) => (S)-4-Amino-5-oxopentanoate. Reaction R04109.
2. (S)-4-Amino-5-oxopentanoate => 5-Aminolevulinate. Reaction R02272 (hemL), as in step 3 of module M00121.
3. 5-Aminolevulinate => Porphobilinogen. Reaction R00036 (hemB), as in step 4 of module M00121.
4. Porphobilinogen => Hydroxymethylbilane. Reaction R00084 (hemC), as in step 5 of module M00121.
5. Hydroxymethylbilane => Uroporphyrinogen III. Reaction R03165.
6. Uroporphyrinogen III => Coproporphyrinogen III. Reaction R03197 (hemE), as in step 7 of module M00121.
7. Coproporphyrinogen III => Coproporphyrin III. Coproporphyrinogen III + 3 Oxygen <=> Coproporphyrin III + 3 Hydrogen peroxide (R04178, EC 1.3.3.15). Catalysed by protoporphyrinogen/coproporphyrinogen III oxidase: hemG.
8. Coproporphyrin III => Fe-coproporphyrin III. Reaction R11329.
9. Fe-coproporphyrin III => Heme. Fe-coproporphyrin III + 2 Hydrogen peroxide <=> Heme + 2 CO2 + 4 H2O (R11522, EC 1.3.98.5). Catalysed by hydrogen peroxide-dependent heme synthase: hemQ (ABXR15_04130).

Further reactions:
Cobalt-precorrin 4 => Cobalt-precorrin 5A. Cobalt-precorrin 4 + S-Adenosyl-L-methionine <=> Cobalt-precorrin 5A + S-Adenosyl-L-homocysteine (R05810, EC 2.1.1.271). Catalysed by precorrin-4/cobalt-precorrin-4 C11-methyltransferase: cobM (ABXR15_11945).
Cobalt-dihydro-precorrin 6 => Cobalt-precorrin 7. Cobalt-dihydro-precorrin 6 + S-Adenosyl-L-methionine <=> Cobalt-precorrin 7 + S-Adenosyl-L-homocysteine + CO2 (R07774, EC 2.1.1.196). Catalysed by precorrin-6B C5,15-methyltransferase / cobalt-precorrin-6B C5,C15-methyltransferase: cbiE (ABXR15_11950), cbiE (ABXR15_25225).
Cobalt-precorrin 7 => Cobalt-precorrin 8. Cobalt-precorrin 7 + S-Adenosyl-L-methionine <=> Cobalt-precorrin 8 + S-Adenosyl-L-homocysteine (R07775, EC 2.1.1.289). Catalysed by precorrin-6B C5,15-methyltransferase / cobalt-precorrin-6B C5,C15-methyltransferase: cbiE.
Precorrin 4 => Precorrin 5. S-Adenosyl-L-methionine + Precorrin 4 <=> S-Adenosyl-L-homocysteine + Precorrin 5 (R05181, EC 2.1.1.133). Catalysed by precorrin-4/cobalt-precorrin-4 C11-methyltransferase: cobM.
Precorrin 5 => Precorrin 6X. Precorrin 6X + Acetate + S-Adenosyl-L-homocysteine <=> Precorrin 5 + S-Adenosyl-L-methionine + H2O (R05219, EC 2.1.1.152). Catalysed by precorrin-6A synthase: cobF (ABXR15_06540).
Precorrin 6Y => Precorrin 8X. 2 S-Adenosyl-L-methionine + Precorrin 6Y <=> 2 S-Adenosyl-L-homocysteine + Precorrin 8X + CO2 (R05149, EC 2.1.1.132). Catalysed by precorrin-6B C5,15-methyltransferase / cobalt-precorrin-6B C5,C15-methyltransferase: cbiE.
Hydrogenobyrinate a,c diamide => Cob(II)yrinate a,c diamide. Hydrogenobyrinate a,c diamide + Cobalt ion + ATP + H2O <=> Cob(II)yrinate a,c diamide + Orthophosphate + ADP + H+ (R05227, EC 6.6.1.2). Catalysed by cobaltochelatase CobN: cobN (ABXR15_11910).
Cob(II)yrinate a,c diamide => Adenosyl cobyrinate a,c diamide. 2 ATP + 2 Cob(II)yrinate a,c diamide + [Reduced NADPH---hemoprotein reductase] <=> 2 Triphosphate + 2 Adenosyl cobyrinate a,c diamide + [Oxidized NADPH---hemoprotein reductase] (R12184, EC 2.5.1.17). Catalysed by cob(I)alamin adenosyltransferase: cobO (ABXR15_22965).
Adenosine-GDP-cobinamide + alpha-Ribazole => Cobamide coenzyme. Cobamide coenzyme + GMP <=> Adenosine-GDP-cobinamide + alpha-Ribazole (R05223, EC 2.7.8.26). Catalysed by adenosylcobinamide-GDP ribazoletransferase: ABXR15_21395.
Cob(I)yrinate a,c diamide => Adenosyl cobyrinate a,c diamide. Cob(I)yrinate a,c diamide + ATP <=> Adenosyl cobyrinate a,c diamide + Triphosphate (R05220, EC 2.5.1.17). Catalysed by cob(I)alamin adenosyltransferase: cobO.
Uroporphyrinogen I => Coproporphyrinogen I. Uroporphyrinogen I <=> Coproporphyrinogen I + 4 CO2 (R04972, EC 4.1.1.37). Catalysed by uroporphyrinogen decarboxylase: hemE.
Fe2+ => Fe3+. Oxygen + 4 Fe2+ + 4 H+ <=> 4 Fe3+ + 2 H2O (R00078, EC 1.16.3.1). Catalysed by bacterioferritin: bfr (ABXR15_21675).
Cob(I)alamin => Cobamide coenzyme. ATP + Cob(I)alamin <=> Triphosphate + Cobamide coenzyme (R01492, EC 2.5.1.17). Catalysed by cob(I)alamin adenosyltransferase: cobO.
Cobinamide => Adenosyl cobinamide. ATP + Cobinamide <=> Triphosphate + Adenosyl cobinamide (R07268, EC 2.5.1.17). Catalysed by cob(I)alamin adenosyltransferase: cobO.

Modules complete in this genome:
Cobalamin biosynthesis, cobyrinate a,c-diamide => cobalamin (M00122)
